L-threonine biosynthesis in Candidatus Desulfovibrio trichonymphae

Class: Amino-acid biosynthesis. Proteins placed by automatic annotation (unreviewed entries).

Sub-pathway: L-threonine from L-aspartate
Step 1 of 5: aspartate kinase (EC 2.7.2.4). Genes: lysC (RSDT_0709, A0A1J1DU51)
  L-aspartate + ATP = 4-phospho-L-aspartate + ADP [RHEA:23776]
Step 2 of 5: aspartate-semialdehyde dehydrogenase (EC 1.2.1.11). Genes: asd (RSDT_1035, A0A1J1E3R7)
  L-aspartate 4-semialdehyde + phosphate + NADP(+) = 4-phospho-L-aspartate + NADPH + H(+) [RHEA:24284]

Not placed at a step:
Other members. Genes: hom (RSDT_0549, A0A1J1DTR6)
